Phosphatidylethanolamine biosynthesis in Altererythrobacter lutimaris

Class: Phospholipid metabolism. Proteins placed by automatic annotation (unreviewed entries).

Sub-pathway: phosphatidylethanolamine from CDP-diacylglycerol
Step 2 of 2: phosphatidylserine decarboxylase (EC 4.1.1.65). Genes: psd (HUO12_05860, A0A850HHA4)
  a 1,2-diacyl-sn-glycero-3-phospho-L-serine + H(+) = a 1,2-diacyl-sn-glycero-3-phosphoethanolamine + CO2 [RHEA:20828]
